PpGpp biosynthesis in Streptomyces mexicanus

Class: Purine metabolism. Proteins placed by automatic annotation (unreviewed entries).

Sub-pathway: ppGpp from GTP
Step 1 of 2: GTP diphosphokinase (EC 2.7.6.5). Genes: H1R13_29495 (A0A7X1I547)
  GTP + ATP = guanosine 3'-diphosphate 5'-triphosphate + AMP [RHEA:22088]
